# Nucleotide excision repair - Streptococcus dysgalactiae subsp. equisimilis RE378
KEGG pathway sda03420
Organism: Streptococcus dysgalactiae subsp. equisimilis RE378 (Prokaryotes > Bacteria > Bacilli > Streptococcus)
Projected from a reference pathway through KEGG orthologs, so not all of it need apply to this organism.
Class: Genetic Information Processing > Replication and repair

Nucleotide excision repair (NER) is a mechanism to recognize and repair bulky DNA damage caused by compounds, environmental carcinogens, and exposure to UV-light. In humans hereditary defects in the NER pathway are linked to at least three diseases: xeroderma pigmentosum (XP), Cockayne syndrome (CS), and trichothiodystrophy (TTD). The repair of damaged DNA involves at least 30 polypeptides within two different sub-pathways of NER known as transcription-coupled repair (TCR-NER) and global genome repair (GGR-NER). TCR refers to the expedited repair of lesions located in the actively transcribed strand of genes by RNA polymerase II (RNAP II). In GGR-NER the first step of damage recognition involves XPC-hHR23B complex together with XPE complex (in prokaryotes, uvrAB complex). The following steps of GGR-NER and TCR-NER are similar.

[Genes]
  trcF (GGS_0006): putative transcription-repair coupling factor [K03723; EC 5.6.2.4]
  uvrA (GGS_1695): excinuclease ABC subunit A [K03701]
  uvrB (GGS_1191): excinuclease ABC subunit B [K03702]
  uvrC (GGS_1091): uvrABC system protein C [K03703]
  GGS_1038: DNA helicase II [K03657; EC 5.6.2.4]
  polA (GGS_1845): DNA polymerase I [K02335; EC 2.7.7.7]
  lig (GGS_0690): NAD-dependent DNA ligase [K01972; EC 6.5.1.2]

[Related pathways]
  RNA polymerase
